A KEGG organism pathway
Organism: Sulfurimicrobium lacus skT11 (Prokaryotes > Bacteria > Betaproteobacteria > Sulfurimicrobium)
The steps and any description are KEGG's general ones. This genome's genes are matched to them by orthology.
Only part of this genome's gene assignments is listed here.

Genes:
dnaK (SKTS_32290): molecular chaperone DnaK [K04043]
groL1 (SKTS_04700): chaperonin GroEL [K04077; EC 5.6.1.7]
htpG (SKTS_11480): molecular chaperone HtpG [K04079]

The pathway described above: Integrated stress response (ISR) signaling pathway - Sulfurimicrobium lacus skT11
KEGG pathway slac04156
Class: Cellular Processes > Cell growth and death
